Organism: Enterococcus columbae DSM 7374 = ATCC 51263. Proteins placed by automatic annotation (unreviewed entries).

Sub-pathway: AMP from IMP
Step 1 of 2: adenylosuccinate synthase (EC 6.3.4.4). Genes: purA (I568_02289, S1N2W3)
  IMP + L-aspartate + GTP = N(6)-(1,2-dicarboxyethyl)-AMP + GDP + phosphate + 2 H(+) [RHEA:15753]
Step 2 of 2: adenylosuccinate lyase (EC 4.3.2.2). Genes: I568_00939 (S0KTH3)
  N(6)-(1,2-dicarboxyethyl)-AMP = fumarate + AMP [RHEA:16853]
  (2S)-2-[5-amino-1-(5-phospho-beta-D-ribosyl)imidazole-4-carboxamido]succinate = 5-amino-1-(5-phospho-beta-D-ribosyl)imidazole-4-carboxamide + fumarate [RHEA:23920]

Pathway: AMP biosynthesis via de novo pathway (purine metabolism) in Enterococcus columbae DSM 7374 = ATCC 51263.
